Co-factor and vitamine metabolism > lipoic acid
Chlamydomonas reinhardtii, MapMan bin assignment (MapMan 3, JGI v5.5)

Identifier: 18.11
Parent bin: Co-factor and vitamine metabolism

Genes assigned to this bin (2):
- CHLRE_02g114400v5 (uncharacterized protein)
- CHLRE_08g359700v5 (uncharacterized protein)
